# Protein homeostasis > autophagy > phagophore expansion > ATG12-ATG5-ATG16 conjugation system > ATG12-conjugation E2 protein (ATG10)

Organism: Vaccinium macrocarpon
Source: MapMan bin assignment (PLAZA 5.0)

Genes assigned to this bin (1):
- vmacro14688

Identifier: 19.3.3.3.4
Parent bin: Protein homeostasis > autophagy > phagophore expansion > ATG12-ATG5-ATG16 conjugation system
